Organism: [Phormidium] sp. ETS-05, genome GCF_016446395.1 (Cyanobacteriota); 3 of 3 orthologous groups of one pathway present.

- LipA, Lipoate synthase (COG0320; EC 2.8.1.8): HEQ85_RS04975 (WP_199248561.1, 303 aa), HEQ85_RS09925 (WP_199250313.1, 307 aa)
- LipB, Lipoate-protein ligase B (COG0321; EC 2.3.1.181): HEQ85_RS11165 (WP_199250338.1, 240 aa)
- LplA, Lipoate-protein ligase A (COG0095; EC 6.3.1.20): HEQ85_RS07575 (WP_233258598.1, 255 aa)

Pathway or system: Lipoate biosynthesis.
